L-phenylalanine biosynthesis in Ruegeria atlantica

Class: Amino-acid biosynthesis. Proteins placed by automatic annotation (unreviewed entries).

Sub-pathway: phenylpyruvate from prephenate
Step 1 of 1: prephenate dehydratase (EC 4.2.1.51). Genes: pheA (RUM4293_01320, A0A0P1E2G4)
  prephenate + H(+) = 3-phenylpyruvate + CO2 + H2O [RHEA:21648]
